A KEGG organism pathway
Organism: Ectopseudomonas khazarica (Prokaryotes > Bacteria > other Gammaproteobacteria > Ectopseudomonas)
Derived from the reference map by orthology, which does not show that the pathway is active here.
Only part of this genome's gene assignments is listed here.

Reactions:
epsilon-Caprolactone => 6-Hydroxyhexanoic acid. epsilon-Caprolactone + H2O <=> 6-Hydroxyhexanoic acid (R03751, EC 3.1.1.17, 3.1.1.83). Catalysed by gluconolactonase: JLK41_17900; epsilon-lactone hydrolase: JLK41_15695.
5-Carboxy-2-pentenoyl-CoA => (3S)-3-Hydroxyadipyl-CoA. 5-Carboxy-2-pentenoyl-CoA + H2O <=> (3S)-3-Hydroxyadipyl-CoA (R06942, EC 4.2.1.17). Catalysed by 3-hydroxyacyl-CoA dehydrogenase / enoyl-CoA hydratase / 3-hydroxybutyryl-CoA epimerase: JLK41_10780; 3-hydroxyacyl-CoA dehydrogenase / enoyl-CoA hydratase / 3-hydroxybutyryl-CoA epimerase / enoyl-CoA isomerase: fadB (JLK41_08155).
(3S)-3-Hydroxyadipyl-CoA => 3-Oxoadipyl-CoA. (3S)-3-Hydroxyadipyl-CoA + NAD+ <=> 3-Oxoadipyl-CoA + NADH + H+ (R06941, EC 1.1.1.35). Catalysed by 3-hydroxyacyl-CoA dehydrogenase / enoyl-CoA hydratase / 3-hydroxybutyryl-CoA epimerase: JLK41_10780; 3-hydroxyacyl-CoA dehydrogenase / enoyl-CoA hydratase / 3-hydroxybutyryl-CoA epimerase / enoyl-CoA isomerase: fadB.
Cyclohexane => Cyclohexanol. Cyclohexane + Oxygen + NADH + H+ <=> Cyclohexanol + NAD+ + H2O (R06945, EC 1.14.15.3). Catalysed by alkane 1-monooxygenase: JLK41_15800.

This pathway is Caprolactam degradation - Ectopseudomonas khazarica.
KEGG pathway pkh00930
Class: Metabolism > Xenobiotics biodegradation and metabolism
